Fatty acid biosynthesis - Azoarcus sp. DD4
KEGG pathway azr00061
Organism: Azoarcus sp. DD4 (Prokaryotes > Bacteria > Betaproteobacteria > Azoarcus)
Projected from a reference pathway through KEGG orthologs, so not all of it need apply to this organism.
Class: Metabolism > Lipid metabolism

[Fatty acid biosynthesis, elongation (module M00083, complete in this genome)]
(1) Acetyl-[acyl-carrier protein] + Malonyl-[acyl-carrier protein] => Acetoacetyl-[acp]. Acetyl-[acyl-carrier protein] + Malonyl-[acyl-carrier protein] <=> Acetoacetyl-[acp] + CO2 + Acyl-carrier protein (R04355, EC 2.3.1.179, 2.3.1.41). Catalysed by 3-oxoacyl-[acyl-carrier-protein] synthase I: CJ010_01785, CJ010_24395, CJ010_24555; 3-oxoacyl-[acyl-carrier-protein] synthase II: fabF (CJ010_10000).
(2) Acetoacetyl-[acp] <=> (3R)-3-Hydroxybutanoyl-[acyl-carrier protein]. (3R)-3-Hydroxybutanoyl-[acyl-carrier protein] + NADP+ <=> Acetoacetyl-[acp] + NADPH + H+ (R04533, EC 1.1.1.100). Catalysed by 3-oxoacyl-[acyl-carrier protein] reductase: CJ010_22165, CJ010_02150, fabG (CJ010_09990), CJ010_24570.
(3) (3R)-3-Hydroxybutanoyl-[acyl-carrier protein] <=> But-2-enoyl-[acyl-carrier protein]. (3R)-3-Hydroxybutanoyl-[acyl-carrier protein] <=> But-2-enoyl-[acyl-carrier protein] + H2O (R04428, EC 4.2.1.59). Catalysed by 3-hydroxyacyl-[acyl-carrier-protein] dehydratase: fabZ (CJ010_12455).
(4) But-2-enoyl-[acyl-carrier protein] <=> Butyryl-[acp]. Butyryl-[acp] + NAD+ <=> But-2-enoyl-[acyl-carrier protein] + NADH + H+ (R04429, EC 1.3.1.9). Catalysed by enoyl-[acyl-carrier protein] reductase I: CJ010_13555, CJ010_09605. Alternatively: Butyryl-[acp] + NADP+ <=> But-2-enoyl-[acyl-carrier protein] + NADPH + H+ (R04430, EC 1.3.1.10). Catalysed by enoyl-[acyl-carrier protein] reductase I: CJ010_13555, CJ010_09605.
(5) Butyryl-[acp] + Malonyl-[acyl-carrier protein] => 3-Oxohexanoyl-[acp]. Butyryl-[acp] + Malonyl-[acyl-carrier protein] <=> 3-Oxohexanoyl-[acp] + CO2 + Acyl-carrier protein (R04952, EC 2.3.1.179, 2.3.1.41). Catalysed by 3-oxoacyl-[acyl-carrier-protein] synthase I: CJ010_01785, CJ010_24395, CJ010_24555; 3-oxoacyl-[acyl-carrier-protein] synthase II: fabF.
(6) 3-Oxohexanoyl-[acp] <=> (3R)-3-Hydroxyhexanoyl-[acyl-carrier protein]. (3R)-3-Hydroxyhexanoyl-[acyl-carrier protein] + NADP+ <=> 3-Oxohexanoyl-[acp] + NADPH + H+ (R04953, EC 1.1.1.100). Catalysed by 3-oxoacyl-[acyl-carrier protein] reductase: CJ010_22165, CJ010_02150, fabG, CJ010_24570.
(7) (3R)-3-Hydroxyhexanoyl-[acyl-carrier protein] <=> trans-Hex-2-enoyl-[acp]. (3R)-3-Hydroxyhexanoyl-[acyl-carrier protein] <=> trans-Hex-2-enoyl-[acp] + H2O (R04954, EC 4.2.1.59). Catalysed by 3-hydroxyacyl-[acyl-carrier-protein] dehydratase: fabZ.
(8) trans-Hex-2-enoyl-[acp] <=> Hexanoyl-[acp]. Hexanoyl-[acp] + NAD+ <=> trans-Hex-2-enoyl-[acp] + NADH + H+ (R04955, EC 1.3.1.9). Catalysed by enoyl-[acyl-carrier protein] reductase I: CJ010_13555, CJ010_09605. Alternatively: Hexanoyl-[acp] + NADP+ <=> trans-Hex-2-enoyl-[acp] + NADPH + H+ (R04956, EC 1.3.1.10). Catalysed by enoyl-[acyl-carrier protein] reductase I: CJ010_13555, CJ010_09605.
(9) Hexanoyl-[acp] + Malonyl-[acyl-carrier protein] => 3-Oxooctanoyl-[acp]. Hexanoyl-[acp] + Malonyl-[acyl-carrier protein] <=> 3-Oxooctanoyl-[acp] + CO2 + Acyl-carrier protein (R04957, EC 2.3.1.179, 2.3.1.41). Catalysed by 3-oxoacyl-[acyl-carrier-protein] synthase I: CJ010_01785, CJ010_24395, CJ010_24555; 3-oxoacyl-[acyl-carrier-protein] synthase II: fabF.
(10) 3-Oxooctanoyl-[acp] <=> (3R)-3-Hydroxyoctanoyl-[acyl-carrier protein]. (3R)-3-Hydroxyoctanoyl-[acyl-carrier protein] + NADP+ <=> 3-Oxooctanoyl-[acp] + NADPH + H+ (R04536, EC 1.1.1.100). Catalysed by 3-oxoacyl-[acyl-carrier protein] reductase: CJ010_22165, CJ010_02150, fabG, CJ010_24570.
(11) (3R)-3-Hydroxyoctanoyl-[acyl-carrier protein] <=> trans-Oct-2-enoyl-[acp]. (3R)-3-Hydroxyoctanoyl-[acyl-carrier protein] <=> trans-Oct-2-enoyl-[acp] + H2O (R04537, EC 4.2.1.59). Catalysed by 3-hydroxyacyl-[acyl-carrier-protein] dehydratase: fabZ.
(12) trans-Oct-2-enoyl-[acp] <=> Octanoyl-[acp]. Octanoyl-[acp] + NAD+ <=> trans-Oct-2-enoyl-[acp] + NADH + H+ (R04958, EC 1.3.1.9). Catalysed by enoyl-[acyl-carrier protein] reductase I: CJ010_13555, CJ010_09605. Alternatively: Octanoyl-[acp] + NADP+ <=> trans-Oct-2-enoyl-[acp] + NADPH + H+ (R04959, EC 1.3.1.10). Catalysed by enoyl-[acyl-carrier protein] reductase I: CJ010_13555, CJ010_09605.
(13) Octanoyl-[acp] + Malonyl-[acyl-carrier protein] => 3-Oxodecanoyl-[acp]. Octanoyl-[acp] + Malonyl-[acyl-carrier protein] <=> 3-Oxodecanoyl-[acp] + CO2 + Acyl-carrier protein (R04960, EC 2.3.1.179, 2.3.1.41). Catalysed by 3-oxoacyl-[acyl-carrier-protein] synthase I: CJ010_01785, CJ010_24395, CJ010_24555; 3-oxoacyl-[acyl-carrier-protein] synthase II: fabF.
(14) 3-Oxodecanoyl-[acp] <=> (3R)-3-Hydroxydecanoyl-[acyl-carrier protein]. (3R)-3-Hydroxydecanoyl-[acyl-carrier protein] + NADP+ <=> 3-Oxodecanoyl-[acp] + NADPH (R04534, EC 1.1.1.100). Catalysed by 3-oxoacyl-[acyl-carrier protein] reductase: CJ010_22165, CJ010_02150, fabG, CJ010_24570.
(15) (3R)-3-Hydroxydecanoyl-[acyl-carrier protein] <=> trans-Dec-2-enoyl-[acp]. (3R)-3-Hydroxydecanoyl-[acyl-carrier protein] <=> trans-Dec-2-enoyl-[acp] + H2O (R04535, EC 4.2.1.59). Catalysed by 3-hydroxyacyl-[acyl-carrier-protein] dehydratase: fabZ.
(16) trans-Dec-2-enoyl-[acp] <=> Decanoyl-[acp]. Decanoyl-[acp] + NAD+ <=> trans-Dec-2-enoyl-[acp] + NADH + H+ (R04961, EC 1.3.1.9). Catalysed by enoyl-[acyl-carrier protein] reductase I: CJ010_13555, CJ010_09605. Alternatively: Decanoyl-[acp] + NADP+ <=> trans-Dec-2-enoyl-[acp] + NADPH + H+ (R04962, EC 1.3.1.10). Catalysed by enoyl-[acyl-carrier protein] reductase I: CJ010_13555, CJ010_09605.
(17) Decanoyl-[acp] + Malonyl-[acyl-carrier protein] => 3-Oxododecanoyl-[acp]. Decanoyl-[acp] + Malonyl-[acyl-carrier protein] <=> 3-Oxododecanoyl-[acp] + CO2 + Acyl-carrier protein (R04963, EC 2.3.1.179, 2.3.1.41). Catalysed by 3-oxoacyl-[acyl-carrier-protein] synthase I: CJ010_01785, CJ010_24395, CJ010_24555; 3-oxoacyl-[acyl-carrier-protein] synthase II: fabF.
(18) 3-Oxododecanoyl-[acp] <=> (3R)-3-Hydroxydodecanoyl-[acyl-carrier protein]. (3R)-3-Hydroxydodecanoyl-[acyl-carrier protein] + NADP+ <=> 3-Oxododecanoyl-[acp] + NADPH + H+ (R04964, EC 1.1.1.100). Catalysed by 3-oxoacyl-[acyl-carrier protein] reductase: CJ010_22165, CJ010_02150, fabG, CJ010_24570.
(19) (3R)-3-Hydroxydodecanoyl-[acyl-carrier protein] <=> trans-Dodec-2-enoyl-[acp]. (3R)-3-Hydroxydodecanoyl-[acyl-carrier protein] <=> trans-Dodec-2-enoyl-[acp] + H2O (R04965, EC 4.2.1.59). Catalysed by 3-hydroxyacyl-[acyl-carrier-protein] dehydratase: fabZ.
(20) trans-Dodec-2-enoyl-[acp] <=> Dodecanoyl-[acyl-carrier protein]. Dodecanoyl-[acyl-carrier protein] + NAD+ <=> trans-Dodec-2-enoyl-[acp] + NADH + H+ (R04724, EC 1.3.1.9). Catalysed by enoyl-[acyl-carrier protein] reductase I: CJ010_13555, CJ010_09605. Alternatively: Dodecanoyl-[acyl-carrier protein] + NADP+ <=> trans-Dodec-2-enoyl-[acp] + NADPH + H+ (R04725, EC 1.3.1.10). Catalysed by enoyl-[acyl-carrier protein] reductase I: CJ010_13555, CJ010_09605.
(21) Dodecanoyl-[acyl-carrier protein] + Malonyl-[acyl-carrier protein] => 3-Oxotetradecanoyl-[acp]. Dodecanoyl-[acyl-carrier protein] + Malonyl-[acyl-carrier protein] <=> 3-Oxotetradecanoyl-[acp] + CO2 + Acyl-carrier protein (R04726, EC 2.3.1.179, 2.3.1.41). Catalysed by 3-oxoacyl-[acyl-carrier-protein] synthase I: CJ010_01785, CJ010_24395, CJ010_24555; 3-oxoacyl-[acyl-carrier-protein] synthase II: fabF.
(22) 3-Oxotetradecanoyl-[acp] <=> (3R)-3-Hydroxytetradecanoyl-[acyl-carrier protein]. (3R)-3-Hydroxytetradecanoyl-[acyl-carrier protein] + NADP+ <=> 3-Oxotetradecanoyl-[acp] + NADPH + H+ (R04566, EC 1.1.1.100). Catalysed by 3-oxoacyl-[acyl-carrier protein] reductase: CJ010_22165, CJ010_02150, fabG, CJ010_24570.
(23) (3R)-3-Hydroxytetradecanoyl-[acyl-carrier protein] <=> trans-Tetradec-2-enoyl-[acp]. (3R)-3-Hydroxytetradecanoyl-[acyl-carrier protein] <=> trans-Tetradec-2-enoyl-[acp] + H2O (R04568, EC 4.2.1.59). Catalysed by 3-hydroxyacyl-[acyl-carrier-protein] dehydratase: fabZ.
(24) trans-Tetradec-2-enoyl-[acp] <=> Tetradecanoyl-[acp]. Tetradecanoyl-[acp] + NAD+ <=> trans-Tetradec-2-enoyl-[acp] + NADH + H+ (R04966, EC 1.3.1.9). Catalysed by enoyl-[acyl-carrier protein] reductase I: CJ010_13555, CJ010_09605. Alternatively: Tetradecanoyl-[acp] + NADP+ <=> trans-Tetradec-2-enoyl-[acp] + NADPH + H+ (R04967, EC 1.3.1.10). Catalysed by enoyl-[acyl-carrier protein] reductase I: CJ010_13555, CJ010_09605.
(25) Tetradecanoyl-[acp] + Malonyl-[acyl-carrier protein] => 3-Oxohexadecanoyl-[acp]. Tetradecanoyl-[acp] + Malonyl-[acyl-carrier protein] <=> 3-Oxohexadecanoyl-[acp] + CO2 + Acyl-carrier protein (R04968, EC 2.3.1.179, 2.3.1.41). Catalysed by 3-oxoacyl-[acyl-carrier-protein] synthase I: CJ010_01785, CJ010_24395, CJ010_24555; 3-oxoacyl-[acyl-carrier-protein] synthase II: fabF.
(26) 3-Oxohexadecanoyl-[acp] <=> (3R)-3-Hydroxypalmitoyl-[acyl-carrier protein]. (3R)-3-Hydroxypalmitoyl-[acyl-carrier protein] + NADP+ <=> 3-Oxohexadecanoyl-[acp] + NADPH + H+ (R04543, EC 1.1.1.100). Catalysed by 3-oxoacyl-[acyl-carrier protein] reductase: CJ010_22165, CJ010_02150, fabG, CJ010_24570.
(27) (3R)-3-Hydroxypalmitoyl-[acyl-carrier protein] <=> trans-Hexadec-2-enoyl-[acp]. (3R)-3-Hydroxypalmitoyl-[acyl-carrier protein] <=> trans-Hexadec-2-enoyl-[acp] + H2O (R04544, EC 4.2.1.59). Catalysed by 3-hydroxyacyl-[acyl-carrier-protein] dehydratase: fabZ.
(28) trans-Hexadec-2-enoyl-[acp] <=> Hexadecanoyl-[acp]. Hexadecanoyl-[acp] + NAD+ <=> trans-Hexadec-2-enoyl-[acp] + NADH + H+ (R04969, EC 1.3.1.9). Catalysed by enoyl-[acyl-carrier protein] reductase I: CJ010_13555, CJ010_09605. Alternatively: Hexadecanoyl-[acp] + NADP+ <=> trans-Hexadec-2-enoyl-[acp] + NADPH + H+ (R04970, EC 1.3.1.10). Catalysed by enoyl-[acyl-carrier protein] reductase I: CJ010_13555, CJ010_09605.

[Fatty acid biosynthesis, initiation (module M00082, complete in this genome)]
(1) Acetyl-CoA <=> Malonyl-CoA. ATP + Acetyl-CoA + HCO3- <=> ADP + Orthophosphate + Malonyl-CoA (R00742, EC 6.4.1.2). Catalysed by acetyl-CoA carboxylase, biotin carboxylase subunit: accC (CJ010_05225); acetyl-CoA carboxylase carboxyl transferase subunit alpha: CJ010_05495; acetyl-CoA carboxylase carboxyl transferase subunit beta: CJ010_06345; acetyl-CoA carboxylase biotin carboxyl carrier protein: accB (CJ010_05230).
(2) Malonyl-CoA => Malonyl-[acyl-carrier protein]. Malonyl-CoA + Acyl-carrier protein <=> CoA + Malonyl-[acyl-carrier protein] (R01626, EC 2.3.1.39). Catalysed by [acyl-carrier-protein] S-malonyltransferase: fabD (CJ010_09985).
(3) From the substrate of step 1: Acetyl-CoA => Acetyl-[acyl-carrier protein]. Reaction R01624. No gene is listed for this step.
(4) Acetyl-[acyl-carrier protein] + Malonyl-[acyl-carrier protein] => Acetoacetyl-[acp]. Reaction R04355 (CJ010_01785, CJ010_24395, CJ010_24555, fabF), as in step 1 of module M00083.
Alternative to steps 3-4: Acetyl-CoA + Malonyl-[acyl-carrier protein] => Acetoacetyl-[acp]. Acetyl-CoA + Malonyl-[acyl-carrier protein] <=> Acetoacetyl-[acp] + CoA + CO2 (R10707, EC 2.3.1.180). Catalysed by 3-oxoacyl-[acyl-carrier-protein] synthase III: CJ010_01850, CJ010_09980.

[Further reactions]
Hexadecanoic acid => Palmitoyl-CoA. ATP + Hexadecanoic acid + CoA <=> AMP + Palmitoyl-CoA + Diphosphate (R01280, EC 6.2.1.3). Catalysed by long-chain-fatty-acid---CoA ligase: CJ010_06265, CJ010_20990.
Acyl-[acyl-carrier protein] + Malonyl-[acyl-carrier protein] => 3-Oxoacyl-[acyl-carrier protein]. Acyl-[acyl-carrier protein] + Malonyl-[acyl-carrier protein] <=> 3-Oxoacyl-[acyl-carrier protein] + CO2 + Acyl-carrier protein (R02768, EC 2.3.1.179, 2.3.1.41). Catalysed by 3-oxoacyl-[acyl-carrier-protein] synthase I: CJ010_01785, CJ010_24395, CJ010_24555; 3-oxoacyl-[acyl-carrier-protein] synthase II: fabF.
3-Oxoacyl-[acyl-carrier protein] <=> (3R)-3-Hydroxyacyl-[acyl-carrier protein]. (3R)-3-Hydroxyacyl-[acyl-carrier protein] + NADP+ <=> 3-Oxoacyl-[acyl-carrier protein] + NADPH + H+ (R02767, EC 1.1.1.100). Catalysed by 3-oxoacyl-[acyl-carrier protein] reductase: CJ010_22165, CJ010_02150, fabG, CJ010_24570.
(3R)-3-Hydroxyacyl-[acyl-carrier protein] <=> trans-2,3-Dehydroacyl-[acyl-carrier protein]. (3R)-3-Hydroxyacyl-[acyl-carrier protein] <=> trans-2,3-Dehydroacyl-[acyl-carrier protein] + H2O (R10208, EC 4.2.1.59). Catalysed by 3-hydroxyacyl-[acyl-carrier-protein] dehydratase: fabZ.
trans-2,3-Dehydroacyl-[acyl-carrier protein] <=> Acyl-[acyl-carrier protein]. Acyl-[acyl-carrier protein] + NAD+ <=> trans-2,3-Dehydroacyl-[acyl-carrier protein] + NADH + H+ (R01403, EC 1.3.1.9). Catalysed by enoyl-[acyl-carrier protein] reductase I: CJ010_13555, CJ010_09605.
trans-2,3-Dehydroacyl-[acyl-carrier protein] <=> Acyl-[acyl-carrier protein]. Acyl-[acyl-carrier protein] + NADP+ <=> trans-2,3-Dehydroacyl-[acyl-carrier protein] + NADPH + H+ (R01404, EC 1.3.1.10). Catalysed by enoyl-[acyl-carrier protein] reductase I: CJ010_13555, CJ010_09605.
Hexadecanoyl-[acp] + Malonyl-[acyl-carrier protein] => 3-Oxostearoyl-[acp]. Hexadecanoyl-[acp] + Malonyl-[acyl-carrier protein] <=> 3-Oxostearoyl-[acp] + Acyl-carrier protein + CO2 (R07762, EC 2.3.1.179, 2.3.1.41). Catalysed by 3-oxoacyl-[acyl-carrier-protein] synthase I: CJ010_01785, CJ010_24395, CJ010_24555; 3-oxoacyl-[acyl-carrier-protein] synthase II: fabF.
3-Oxostearoyl-[acp] <=> (3R)-3-Hydroxyoctadecanoyl-[acyl-carrier protein]. 3-Oxostearoyl-[acp] + NADPH + H+ <=> (3R)-3-Hydroxyoctadecanoyl-[acyl-carrier protein] + NADP+ (R07763, EC 1.1.1.100). Catalysed by 3-oxoacyl-[acyl-carrier protein] reductase: CJ010_22165, CJ010_02150, fabG, CJ010_24570.
(3R)-3-Hydroxyoctadecanoyl-[acyl-carrier protein] <=> (2E)-Octadecenoyl-[acp]. (3R)-3-Hydroxyoctadecanoyl-[acyl-carrier protein] <=> (2E)-Octadecenoyl-[acp] + H2O (R07764, EC 2.3.1.-, 4.2.1.-). Catalysed by 3-hydroxyacyl-[acyl-carrier-protein] dehydratase: fabZ.
(2E)-Octadecenoyl-[acp] <=> Octadecanoyl-[acyl-carrier protein]. (2E)-Octadecenoyl-[acp] + NADH + H+ <=> Octadecanoyl-[acyl-carrier protein] + NAD+ (R07765, EC 1.3.1.9). Catalysed by enoyl-[acyl-carrier protein] reductase I: CJ010_13555, CJ010_09605.
Long-chain fatty acid => Long-chain acyl-CoA. ATP + Long-chain fatty acid + CoA <=> AMP + Diphosphate + Long-chain acyl-CoA (R00390, EC 6.2.1.3). Catalysed by long-chain-fatty-acid---CoA ligase: CJ010_06265, CJ010_20990.

[Other genes on the map]
CJ010_01650: acyl carrier protein [K02078]
CJ010_01790: acyl carrier protein [K02078]
CJ010_09995: acyl carrier protein [K02078]

[Modules complete in this genome]
beta-Oxidation, acyl-CoA synthesis (M00086)
Fatty acid biosynthesis, initiation (M00082)
Fatty acid biosynthesis, elongation (M00083)
